Glycosylphosphatidylinositol-anchor biosynthesis in Streptomyces marianii

Class: Glycolipid biosynthesis. Proteins placed by automatic annotation (unreviewed entries).

Other members. Genes: FEF34_14090 (A0A5R9E2W4), FEF34_13555 (A0A5R9E4Y1), FEF34_17515 (A0A5R9EE35)
